A KEGG organism pathway
Organism: Dolosigranulum savutiense (Prokaryotes > Bacteria > Bacilli > Dolosigranulum)
Projected from a reference pathway through KEGG orthologs, so not all of it need apply to this organism.
Only part of this genome's gene assignments is listed here.

Reactions
* Lactosylceramide => Glucosylceramide. Lactosylceramide + H2O <=> Glucosylceramide + D-Galactose (R03355, EC 3.2.1.23). Catalysed by beta-galactosidase: VUQ06_01435.
* GM4 => Galactosylceramide. Galactosylceramide + N-Acetylneuraminate <=> GM4 + H2O (R04018, EC 3.2.1.18). Catalysed by sialidase-1: VUQ06_07050.
* GM3 => Lactosylceramide. Lactosylceramide + N-Acetylneuraminate <=> GM3 + H2O (R03491, EC 3.2.1.18). Catalysed by sialidase-1: VUQ06_07050.

Name of this pathway: Sphingolipid metabolism - Dolosigranulum savutiense
KEGG pathway dst00600
Class: Metabolism > Lipid metabolism
